Gut microbiome atlas model msp_0366: Reactions with no subsystem (part 3 of 3)
Organism: unclassified Caecibacter (metagenomic species pangenome msp_0366)
536 reactions.

350. NADH:ubiquinone oxidoreductase, EC 1.6.5.3
   NADH + H+ + Q -> NAD + QH2  (cytosol)

351. Protein-tyrosine-phosphate phosphohydrolase, EC 3.1.3.48
   H2O + Protein tyrosine phosphate -> Phosphate + H+ + Protein tyrosine  (cytosol)

352. rxn06285, EC 2.1.1.72
   S-Adenosyl-L-methionine + DNA adenine -> S-Adenosyl-homocysteine + H+ + DNA 6-methylaminopurine  (cytosol)

353. tRNA-uridine uracilmutase, EC 5.4.99.12
   tRNA uridine -> tRNA pseudouridine  (cytosol)

354. Plasmenylcholine 2-acylhydrolase, EC 3.1.1.4
   H2O + Plasmenylcholine -> H+ + 1-Alkenylglycerophosphocholine + Alkanate  (cytosol)

355. 1-(1-Alkenyl)-sn-glycero-3-phosphocholine acylhydrolase, EC 3.1.1.5
   H2O + 1-Alkenylglycerophosphocholine -> H+ + Glycerophosphocholine + Alkenate  (cytosol)

356. (3R)-3-Hydroxyacyl-CoA hydro-lyase, EC 4.2.1.17
   (R)-3-Hydroxyacyl-CoA <-> H2O + cis-2,3-Dehydroacyl-CoA  (cytosol)

357. S-Adenosyl-L-methionine:unsaturated-phospholipid methyltransferase, EC 2.1.1.79
   S-Adenosyl-L-methionine + Phospholipid olefinic fatty acid -> S-Adenosyl-homocysteine + H+ + Phospholipid cyclopropane fatty acid  (cytosol)

358. ADP-D-ribosyl-[dinitrogen reductase] ADPribosylhydrolase, EC 3.2.2.24
   H2O + ADP-D-ribosyl-[dinitrogen reductase] <-> ADP-D-ribose + [Dinitrogen reductase]  (cytosol)

359. rxn06394, EC 3.2.1.18
   H2O + GM3 -> Neu5Ac + LacCer  (cytosol)

360. 5,10-Methylenetetrahydrofolate:tRNA-UpsiC, EC 2.1.1.74
   5-10-Methylenetetrahydrofolate + FADH2 + tRNA UpsiC -> FAD + Tetrahydrofolate + tRNA TpsiC  (cytosol)

361. tRNA-guanine:queuine tRNA-ribosyltransferase, EC 2.4.2.29
   Base Q + tRNA guanine -> H+ + Guanine + tRNA queuine  (cytosol)

362. Monoamide of a dicarboxylic acid amidohydrolase, EC 3.5.1.3
   H2O + Monoamide of a dicarboxylic acid -> NH3 + Dicarboxylate  (cytosol)

363. (S)-2-haloacid halidohydrolase, EC 3.8.1.2, 3.8.1.10
   H2O + (S)-2-Haloacid <-> 2 H+ + Halide + (R)-2-Hydroxyacid  (cytosol)

364. Monocarboxylic acid amide amidohydrolase, EC 3.5.1.4
   H2O + Monocarboxylic acid amide -> NH3 + Carboxylic acid  (cytosol)

365. S-(2-Hydroxyacyl)glutathione hydrolase, EC 3.1.2.6
   H2O + S-(2-Hydroxyacyl)glutathione -> GSH + 2-Hydroxy carboxylate  (cytosol)

366. arsenate reductase, EC 1.20.4.1
   2 GSH + 2 H+ + Arsenate <-> H2O + Oxidized glutathione + Arsenite  (cytosol)

367. (5-Glutamyl)-peptide:amino-acid 5-glutamyltransferase, EC 2.3.2.2
   H+ + Amino acid + (5-L-Glutamyl)-peptide <-> Peptide + 5-L-Glutamyl amino acid  (cytosol)

368. (5-Glutamyl)-peptide:amino-acid 5-glutamyltransferase, EC 2.3.2.2
   H+ + Se-Methylselenocysteine + (5-L-Glutamyl)-peptide <-> 5-L-Glutamyl-Se-methylselenocysteine + Peptide  (cytosol)

369. Aminoacyl-tRNA aminoacylhydrolase, EC 3.1.1.29
   H2O + N-Substituted aminoacyl-tRNA -> H+ + tRNA + N-Substituted amino acid  (cytosol)

370. biotin-carboxyl-carrier-protein:carbon-dioxide ligase (ADP-forming), EC 6.3.4.14
   ATP + H2CO3 + Holo-[carboxylase] <-> ADP + Phosphate + H+ + Carboxybiotin-carboxyl-carrier protein  (cytosol)

371. rxn06760, EC 3.2.1.18
   H2O + GD1a -> Neu5Ac + GM1  (cytosol)

372. D-Galactosyl-N-acetyl-D-galactosaminyl-(N-acetylneuraminyl)-D-, EC 3.2.1.23
   H2O + GM1 -> Galactose + GM2  (cytosol)

373. rxn06752, EC 3.2.1.18
   H2O + GM2 -> Neu5Ac + GA2  (cytosol)

374. Cyanoglycoside glucohydrolase, EC 3.2.1.21
   H2O + Cyanoglycoside -> D-Glucose + Cyanohydrin  (cytosol)

375. rxn06889, EC 1.1.1.1
   cis-3-Chloro-2-propene-1-ol -> 2 H+ + cis-3-Chloroallyl aldehyde  (cytosol)

376. Formyl-L-methionyl peptide amidohydrolase, EC 3.5.1.88
   H2O + Formyl-L-methionyl peptide <-> Formate + H+ + Methionyl peptide  (cytosol)

377. rubredoxin:superoxide oxidoreductase, EC 1.15.1.2
   2 H+ + O2- + Reduced rubredoxin <-> H2O2 + Oxidized rubredoxin  (cytosol)

378. rxn07056, EC 3.5.1.1, 3.5.1.2, 3.5.1.3, 3.5.1.4, 3.5.1.5, 3.5.1.6, 3.5.1.12, 3.5.1.19, 3.5.1.20, 3.5.1.29, 3.5.1.30, 3.5.1.35, 3.5.1.38, 3.5.1.42, 3.5.1.43, 3.5.1.44
   H2O + Amide -> NH3 + Carboxylic acid  (cytosol)

379. rxn07059, EC 3.5.3.5, 3.5.3.6, 3.5.3.9, 3.5.3.12, 3.5.3.13
   NH3 + Amide -> H2O + H+ + Amidines  (cytosol)

380. NADH:quinone oxidoreductase, EC 1.6.5.2
   NADH + H+ + Chinone -> NAD + Quinol  (cytosol)

381. 3-oxoacyl-[acyl-carrier-protein] reductase (n-C12:1), EC 1.1.1.100
   NADPH + H+ + 3-oxo-cis-dodec-5-enoyl-[acyl-carrier protein] -> NADP + (R)-3-hydroxy-cis-dodec-5-enoyl-[acyl-carrier protein]  (cytosol)

382. 3-oxoacyl-[acyl-carrier-protein] reductase (n-C14:1), EC 1.1.1.100
   NADPH + H+ + 3-oxo-cis-myristol-7-eoyl-[acyl-carrier protein] -> NADP + (R)-3-hydroxy-cis-myristol-7-eoyl-[acyl-carrier protein]  (cytosol)

383. 3-oxoacyl-[acyl-carrier-protein] reductase (n-C16:1), EC 1.1.1.100
   NADPH + H+ + 3-oxo-cis-palm-9-eoyl-[acyl-carrier protein] -> NADP + (R)-3-hydroxy-cis-palm-9-eoyl-[acyl-carrier protein]  (cytosol)

384. 3-oxoacyl-[acyl-carrier-protein] reductase (n-C18:0), EC 1.1.1.100
   NADPH + H+ + 3-Oxooctadecanoyl-[acyl-carrier protein] -> NADP + R-3-Hydroxyoctadecanoyl-acyl-carrierprotein-  (cytosol)

385. 3-oxoacyl-[acyl-carrier-protein] reductase (n-C18:1), EC 1.1.1.100
   NADPH + H+ + 3-oxo-cis-vacc-11-enoyl-[acyl-carrier protein] -> NADP + (R)-3-hydroxy-cis-vacc-11-enoyl-[acyl-carrier protein]  (cytosol)

386. 3-oxoacyl-[acyl-carrier-protein] reductase (n-C4:0), EC 1.1.1.100
   NADPH + H+ + Acetoacetyl-ACP -> NADP + (R)-3-Hydroxyacyl-[acyl-carrier protein]  (cytosol)

387. allantoate amidohydrolase, EC 3.5.3.9
   2 H2O + 2 H+ + Allantoate -> CO2 + 2 NH3 + Ureidoglycolate  (cytosol)

388. 4-amino-2-methyl-5-phosphomethylpyrimidine synthetase
   H2O + NAD + AIR -> NADH + 2 Formate + 4 H+ + 4-Amino-5-phosphomethyl-2-methylpyrimidine  (cytosol)

389. Biotin synthase, EC 2.8.1.6
   S-Adenosyl-L-methionine + S + Dethiobiotin -> L-Methionine + H+ + BIOT + 5'-Deoxyadenosine  (cytosol)

390. cyclopropane fatty acid synthase (Phosphatidylglycerol, n-C16:0), EC 2.1.1.79
   2 S-Adenosyl-L-methionine + Phosphatidylglycerol dihexadec-9-enoyl -> 2 S-Adenosyl-homocysteine + 2 H+ + cyclopropane phosphatidylglycerol dihexadec-9,10-cyclo-anoyl  (cytosol)

391. cyclopropane fatty acid synthase (Phosphatidylglycerol, n-C18:0), EC 2.1.1.79
   2 S-Adenosyl-L-methionine + Phosphatidylglycerol dioctadec-11-enoyl -> 2 S-Adenosyl-homocysteine + 2 H+ + cyclopropane phosphatidylglycerol dioctadec-11,12-cyclo-anoyl  (cytosol)

392. diacylglycerol kinase (n-C12:0), EC 2.7.1.107
   ATP + 1,2-Diacyl-sn-glycerol didodecanoyl -> ADP + 1,2-didodecanoyl-sn-glycerol 3-phosphate  (cytosol)

393. diacylglycerol kinase (n-C14:0), EC 2.7.1.107
   ATP + 1,2-Diacyl-sn-glycerol ditetradecanoyl -> ADP + 1,2-ditetradecanoyl-sn-glycerol 3-phosphate  (cytosol)

394. diacylglycerol kinase (n-C14:1), EC 2.7.1.107
   ATP + 1,2-Diacyl-sn-glycerol ditetradec-7-enoyl -> ADP + 1,2-ditetradec-7-enoyl-sn-glycerol 3-phosphate  (cytosol)

395. diacylglycerol kinase (n-C16:0), EC 2.7.1.107
   ATP + 1,2-Diacyl-sn-glycerol dihexadecanoyl -> ADP + 1,2-dihexadecanoyl-sn-glycerol 3-phosphate  (cytosol)

396. diacylglycerol kinase (n-C16:1), EC 2.7.1.107
   ATP + 1,2-Diacyl-sn-glycerol dihexadec-9-enoyl -> ADP + 1,2-dihexadec-9-enoyl-sn-glycerol 3-phosphate  (cytosol)

397. diacylglycerol kinase (n-C18:0), EC 2.7.1.107
   ATP + 1,2-Diacyl-sn-glycerol dioctadecanoyl -> ADP + 1,2-dioctadecanoyl-sn-glycerol 3-phosphate  (cytosol)

398. diacylglycerol kinase (n-C18:1), EC 2.7.1.107
   ATP + 1,2-Diacyl-sn-glycerol dioctadec-11-enoyl -> ADP + 1,2-dioctadec-11-enoyl-sn-glycerol 3-phosphate  (cytosol)

399. enoyl-[acyl-carrier-protein] reductase (NADH) (n-C12:1), EC 1.3.1.9
   NADH + H+ + trans-3-cis-5-dodecenoyl-[acyl-carrier protein] -> NAD + cis-dodec-5-enoyl-[acyl-carrier protein]  (cytosol)

400. enoyl-[acyl-carrier-protein] reductase (NADH) (n-C14:1), EC 1.3.1.9
   NADH + H+ + trans-3-cis-7-myristoleoyl-[acyl-carrier protein] -> NAD + Tetradecenoyl-ACP  (cytosol)

401. enoyl-[acyl-carrier-protein] reductase (NADH) (n-C16:1), EC 1.3.1.9
   NADH + H+ + trans-3-cis-9-palmitoleoyl-[acyl-carrier protein] -> NAD + Hexadecenoyl-ACP  (cytosol)

402. enoyl-[acyl-carrier-protein] reductase (NADH) (n-C18:0), EC 1.3.1.9
   NADH + H+ + trans-octadec-2-enoyl-[acyl-carrier protein] -> NAD + Octadecanoyl-ACP  (cytosol)

403. enoyl-[acyl-carrier-protein] reductase (NADH) (n-C18:1), EC 1.3.1.9
   NADH + H+ + trans-3-cis-11-vacceoyl-[acyl-carrier protein] -> NAD + Octadecenoyl-ACP  (cytosol)

404. 3-hydroxyacyl-CoA dehydratase (3-hydroxyoctadecanoyl-CoA), EC 4.2.1.17
   H2O + (2E)-Octadecenoyl-CoA -> (S)-3-Hydroxyoctadecanoyl-CoA  (cytosol)

405. fatty-acid-CoA ligase (decanoate transport via vectoral Co-A coupling), EC 6.2.1.3
   ATP + CoA + H+ + Decanoate -> PPi + AMP + Decanoyl-CoA  (cytosol)

406. fatty-acid-CoA ligase (hexanoate transport via vectoral Co-A coupling), EC 6.2.1.3
   ATP + CoA + H+ + Hexanoate -> PPi + AMP + Hexanoyl-CoA  (cytosol)

407. fatty-acid-CoA ligase (octanoate transport via vectoral Co-A coupling), EC 6.2.1.3
   ATP + CoA + H+ + octanoate -> PPi + AMP + Octanoyl-CoA  (cytosol)

408. Glycerophosphodiester phosphodiesterase (Glycerophosphoserine), EC 3.1.4.46
   H2O + Glycerophosphoserine -> L-Serine + Glycerol-3-phosphate  (cytosol)

409. Phosphatidylserine syntase (Ecoli), EC 2.7.8.8
   L-Serine + CDP-diacylglycerol -> CMP + phosphatidylserine (Ecoli)  (cytosol)

410. Phosphatidylserine decarboxylase (Ecoli), EC 4.1.1.65
   H+ + phosphatidylserine (Ecoli) -> CO2 + Phosphatidylethanolamine (Ecoli)  (cytosol)

411. L-Lactate dehydrogenase (ubiquinone), EC 1.1.2.3
   L-Lactate + Ubiquinone-8 -> Pyruvate + Ubiquinol-8  (cytosol)

412. L-Lactate dehydrogenase (menaquinone), EC 1.1.2.3
   L-Lactate + Menaquinone 8 -> Pyruvate + Menaquinol 8  (cytosol)

413. Lysyl-tRNA synthetase, EC 6.1.1.6
   ATP + L-Lysine + H+ + tRNA(Lys) -> PPi + AMP + L-Lysine-tRNA (Lys)  (cytosol)

414. murein L,D-carboxypeptidase (murein5px4p) (periplasm), EC 3.4.17.13
   H2O + two disacharide linked murein units, pentapeptide crosslinked tetrapeptide (A2pm->D-ala) (middle of chain) <-> Ala-Ala + two disacharide linked murein units, tripeptide crosslinked tetrapeptide (A2pm->D-ala) (middle of chain)  (cytosol)

415. murein L,D-carboxypeptidase (murein5p5p) (periplasm), EC 3.4.17.13
   H2O + two linked disacharide pentapeptide murein units (uncrosslinked, middle of chain) <-> Ala-Ala + two linked disacharide pentapeptide and tripeptide murein units (uncrosslinked, middle of chain)  (cytosol)

416. murein L,D-carboxypeptidase (murein5px3p) (periplasm), EC 3.4.17.13
   H2O + two disacharide linked murein units, pentapeptide corsslinked tripeptide (A2pm->A2pm) (middle of chain) <-> Ala-Ala + two disacharide linked murein units, tripeptide crosslinked tripeptide (A2pm->A2pm) (middle of chain)  (cytosol)

417. 5'-nucleotidase (dIMP), EC 3.1.3.5
   H2O + dIMP -> Phosphate + H+ + Deoxyinosine  (cytosol)

418. Nucleoside triphosphate tripolyhydrolase, EC 3.1.5.1
   H2O + GTP -> H+ + Guanosine + Triphosphate  (cytosol)

419. Phospholipase A1 (phosphatidylglycerol, n-C12:0) (periplasm), EC 3.1.1.32
   H2O + Phosphatidylglycerol didodecanoyl -> H+ + ddca + 2-Acyl-sn-glycero-3-phosphoglycerol dodecanoyl  (cytosol)

420. Lysophospholipase L2 (2-acylglycerophosphoglycerol, n-C12:0), EC 3.1.1.5
   H2O + 2-Acyl-sn-glycero-3-phosphoglycerol dodecanoyl -> H+ + ddca + Glycerophosphoglycerol  (cytosol)

421. Glycerophosphodiester phosphodiesterase (Glycerophosphoglycerol), EC 3.1.4.46
   H2O + Glycerophosphoglycerol -> Glycerol-3-phosphate + Glycerol  (cytosol)

422. Phospholipase A1 (phosphatidylglycerol, n-C14:0) (periplasm), EC 3.1.1.32
   H2O + Phosphatidylglycerol ditetradecanoyl -> H+ + Myristic acid + 2-Acyl-sn-glycero-3-phosphoglycerol tetradecanoyl  (cytosol)

423. Lysophospholipase L2 (2-acylglycerophosphoglycerol, n-C14:0), EC 3.1.1.5
   H2O + 2-Acyl-sn-glycero-3-phosphoglycerol tetradecanoyl -> H+ + Glycerophosphoglycerol + Myristic acid  (cytosol)

424. Phospholipase A1 (phosphatidylglycerol, n-C14:1) (periplasm), EC 3.1.1.32
   H2O + Phosphatidylglycerol ditetradec-7-enoyl -> H+ + tetradecenoate + 2-Acyl-sn-glycero-3-phosphoglycerol tetradec-7-enoyl  (cytosol)

425. Lysophospholipase L2 (2-acylglycerophosphoglycerol, n-C14:1), EC 3.1.1.5
   H2O + 2-Acyl-sn-glycero-3-phosphoglycerol tetradec-7-enoyl -> H+ + Glycerophosphoglycerol + tetradecenoate  (cytosol)

426. Phospholipase A1 (phosphatidylglycerol, n-C16:0) (periplasm), EC 3.1.1.32
   H2O + Phosphatidylglycerol dihexadecanoyl -> H+ + Palmitate + 2-Acyl-sn-glycero-3-phosphoglycerol hexadecanoyl  (cytosol)

427. Lysophospholipase L2 (2-acylglycerophosphoglycerol, n-C16:0), EC 3.1.1.5
   H2O + 2-Acyl-sn-glycero-3-phosphoglycerol hexadecanoyl -> H+ + Palmitate + Glycerophosphoglycerol  (cytosol)

428. Phospholipase A1 (phosphatidylglycerol, n-C16:1) (periplasm), EC 3.1.1.32
   H2O + Phosphatidylglycerol dihexadec-9-enoyl -> H+ + hexadecenoate + 2-Acyl-sn-glycero-3-phosphoglycerol hexadec-9-enoyl  (cytosol)

429. Lysophospholipase L2 (2-acylglycerophosphoglycerol, n-C16:1), EC 3.1.1.5
   H2O + 2-Acyl-sn-glycero-3-phosphoglycerol hexadec-9-enoyl -> H+ + Glycerophosphoglycerol + hexadecenoate  (cytosol)

430. Phospholipase A1 (phosphatidylglycerol, n-C18:0) (periplasm), EC 3.1.1.32
   H2O + Phosphatidylglycerol dioctadecanoyl -> H+ + ocdca + 2-Acyl-sn-glycero-3-phosphoglycerol octadecanoyl  (cytosol)

431. Lysophospholipase L2 (2-acylglycerophosphoglycerol, n-C18:0), EC 3.1.1.5
   H2O + 2-Acyl-sn-glycero-3-phosphoglycerol octadecanoyl -> H+ + ocdca + Glycerophosphoglycerol  (cytosol)

432. Phospholipase A1 (phosphatidylglycerol, n-C18:1) (periplasm), EC 3.1.1.32
   H2O + Phosphatidylglycerol dioctadec-11-enoyl -> H+ + octadecenoate + 2-Acyl-sn-glycero-3-phosphoglycerol octadec-11-enoyl  (cytosol)

433. Lysophospholipase L2 (2-acylglycerophosphoglycerol, n-C18:1), EC 3.1.1.5
   H2O + 2-Acyl-sn-glycero-3-phosphoglycerol octadec-11-enoyl -> H+ + Glycerophosphoglycerol + octadecenoate  (cytosol)

434. Phospholipase A2 (phosphatidylglycerol, n-C12:0) (periplasm), EC 3.1.1.4
   H2O + Phosphatidylglycerol didodecanoyl -> H+ + ddca + 1-Acyl-sn-glycero-3-phosphoglycerol dodecanoyl  (cytosol)

435. Lysophospholipase L1 (2-acylglycerophosphoglycerol, n-C12:0) (periplasm), EC 3.1.1.5
   H2O + 1-Acyl-sn-glycero-3-phosphoglycerol dodecanoyl -> H+ + ddca + Glycerophosphoglycerol  (cytosol)

436. Phospholipase A2 (phosphatidylglycerol, n-C14:0) (periplasm), EC 3.1.1.4
   H2O + Phosphatidylglycerol ditetradecanoyl -> H+ + Myristic acid + 1-Acyl-sn-glycero-3-phosphoglycerol tetradecanoyl  (cytosol)

437. Lysophospholipase L1 (2-acylglycerophosphoglycerol, n-C14:0) (periplasm), EC 3.1.1.5
   H2O + 1-Acyl-sn-glycero-3-phosphoglycerol tetradecanoyl -> H+ + Glycerophosphoglycerol + Myristic acid  (cytosol)

438. Phospholipase A2 (phosphatidylglycerol, n-C14:1) (periplasm), EC 3.1.1.4
   H2O + Phosphatidylglycerol ditetradec-7-enoyl -> H+ + tetradecenoate + 1-Acyl-sn-glycero-3-phosphoglycerol tetradec-7-enoyl  (cytosol)

439. Lysophospholipase L1 (2-acylglycerophosphoglycerol, n-C14:1) (periplasm), EC 3.1.1.5
   H2O + 1-Acyl-sn-glycero-3-phosphoglycerol tetradec-7-enoyl -> H+ + Glycerophosphoglycerol + tetradecenoate  (cytosol)

440. Phospholipase A2 (phosphatidylglycerol, n-C16:0) (periplasm), EC 3.1.1.4
   H2O + Phosphatidylglycerol dihexadecanoyl -> H+ + Palmitate + 1-Acyl-sn-glycero-3-phosphoglycerol hexadecanoyl  (cytosol)

441. Lysophospholipase L1 (2-acylglycerophosphoglycerol, n-C16:0) (periplasm), EC 3.1.1.5
   H2O + 1-Acyl-sn-glycero-3-phosphoglycerol hexadecanoyl -> H+ + Palmitate + Glycerophosphoglycerol  (cytosol)

442. Phospholipase A2 (phosphatidylglycerol, n-C16:1) (periplasm), EC 3.1.1.4
   H2O + Phosphatidylglycerol dihexadec-9-enoyl -> H+ + hexadecenoate + 1-Acyl-sn-glycero-3-phosphoglycerol hexadec-9-enoyl  (cytosol)

443. Lysophospholipase L1 (2-acylglycerophosphoglycerol, n-C16:1) (periplasm), EC 3.1.1.5
   H2O + 1-Acyl-sn-glycero-3-phosphoglycerol hexadec-9-enoyl -> H+ + Glycerophosphoglycerol + hexadecenoate  (cytosol)

444. Phospholipase A2 (phosphatidylglycerol, n-C18:0) (periplasm), EC 3.1.1.4
   H2O + Phosphatidylglycerol dioctadecanoyl -> H+ + ocdca + 1-Acyl-sn-glycero-3-phosphoglycerol octadecanoyl  (cytosol)

445. Lysophospholipase L1 (2-acylglycerophosphoglycerol, n-C18:0) (periplasm), EC 3.1.1.5
   H2O + 1-Acyl-sn-glycero-3-phosphoglycerol octadecanoyl -> H+ + ocdca + Glycerophosphoglycerol  (cytosol)

446. Phospholipase A2 (phosphatidylglycerol, n-C18:1) (periplasm), EC 3.1.1.4
   H2O + Phosphatidylglycerol dioctadec-11-enoyl -> H+ + octadecenoate + 1-Acyl-sn-glycero-3-phosphoglycerol octadec-11-enoyl  (cytosol)

447. Lysophospholipase L1 (2-acylglycerophosphoglycerol, n-C18:1) (periplasm), EC 3.1.1.5
   H2O + 1-Acyl-sn-glycero-3-phosphoglycerol octadec-11-enoyl -> H+ + Glycerophosphoglycerol + octadecenoate  (cytosol)

448. polyphosphate kinase, EC 2.7.4.1
   ATP + Phosphate + H+ <-> ADP + PPi  (cytosol)

449. Sulfate adenyltransferase, EC 2.7.7.4
   H2O + ATP + GTP + Sulfate -> Phosphate + PPi + GDP + APS  (cytosol)

450. UDP-N-acetyl-D-glucosamine pyrophosphohydrolase (periplasm), EC 3.6.1.45
   H2O + UDP-N-acetylglucosamine -> UMP + N-Acetyl-D-glucosamine1-phosphate  (cytosol)

451. UDPgalactose pyrophosphohydrolase, EC 3.6.1.45
   H2O + UDP-galactose -> UMP + D-Galactose 1-phosphate  (cytosol)

452. UDP-D-glucuronate pyrophosphohydrolase (periplasm), EC 3.6.1.45
   H2O + UDPglucuronate -> UMP + D-Glucuronate 1-phosphate  (cytosol)

453. L-sorbitol dehydrogenase (L-sorbose-producing), EC 1.1.1.14
   NADH + H+ + L-Sorbose -> NAD + D-Gulitol  (cytosol)

454. 1,4-alpha-glucan branching enzyme, EC 2.4.1.18
   Amylose <-> Glycogen  (cytosol)

455. cpd00155 phosphorylase, EC 2.4.1.1
   Phosphate + H+ + Glycogen <-> Glucose-1-phosphate + glycogen(n-1)  (cytosol)

456. glycogen phosphorylase, EC 2.4.1.1
   Phosphate + H+ + branching glycogen <-> Glucose-1-phosphate + glycogen(n-1)branch  (cytosol)

457. glycogen synthase (ADPGlc), EC 2.4.1.21
   ADPglucose + glycogen(n-1) <-> ADP + Glycogen  (cytosol)

458. 1,4-alpha-glucan branching enzyme (glycogen -> bglycogen), EC 2.4.1.18
   Glycogen <-> branching glycogen  (cytosol)

459. glutamate-5-semialdehyde dehydrogenase, EC 1.2.1.41
   NADH + L-Glutamyl 5-phosphate <-> NAD + Phosphate + L-Glutamate5-semialdehyde  (cytosol)

460. fatty-acid--CoA ligase (n-C26:0), peroxisomal, EC 6.2.1.3
   ATP + CoA + H+ + hexacosanoate -> PPi + AMP + Hexacosanoyl-CoA  (cytosol)

461. fatty-acid--CoA ligase (n-C24:0), peroxisomal, EC 6.2.1.3
   ATP + CoA + H+ + tetracosanoate -> PPi + AMP + Lignoceroyl-CoA  (cytosol)

462. fatty-acid--CoA ligase (octadecynoate), EC 6.2.1.3
   ATP + CoA + H+ + octadecynoate -> PPi + AMP + Octadecynoyl-CoA  (cytosol)

463. 3-hydroxyacyl-CoA dehydratase (3-hydroxyhexacosyl-CoA), peroxisomal, EC 4.2.1.17
   H2O + trans-Hexacos-2-enoyl-CoA <-> (S)-3-Hydroxyhexacosyl-CoA  (cytosol)

464. NADH dehydrogenase, mitochondrial, EC 1.6.99.3
   NADH + H+ + Ubiquinone-6 -> NAD + Ubiquinol-6  (cytosol)

465. biotin synthase, EC 2.8.1.6
   S + Dethiobiotin -> 2 H+ + BIOT  (cytosol)

466. mevalonate kinase (gtp), EC 2.7.1.36
   GTP + Mevalonic acid -> GDP + 5-phosphomevalonate  (cytosol)

467. cytosine 5-methyltransferase, EC 2.1.1.37
   S-Adenosyl-L-methionine + Cytosine -> S-Adenosyl-homocysteine + H+ + 5-Methylcytosine  (cytosol)

468. dihydroxy-acid dehydratase (2,3-dihydroxy-3-methylpentanoate), EC 4.2.1.9
   2,3-Dihydroxy-3-methylvalerate -> H2O + (R)-2-Oxo-3-methylpentanoate  (cytosol)

469. alpha-amylase, EC 3.2.1.1
   Starch <-> Dextrin  (cytosol)

470. 3-phytase, EC 3.1.3.8
   H2O + Phytate -> Phosphate + H+ + Inositol 1,3,4,5,6-pentakisphosphate  (cytosol)

471. xylan 1,4-beta-xylosidase, EC 3.2.1.37
   H2O + 1,4-beta-D-Xylan <-> Xylose  (cytosol)

472. fatty-acid--CoA ligase (Iso-C16:1), EC 6.2.1.3
   ATP + CoA + Fatty acid (Iso-C16:1) -> PPi + AMP + Iso-C16:1 CoA  (cytosol)

473. fatty-acid--CoA ligase (anteiso-C17:1), EC 6.2.1.3
   ATP + CoA + Fatty acid (Anteiso-C17:1) -> PPi + AMP + Anteiso-C17:1 CoA  (cytosol)

474. fatty-acid--CoA ligase (Iso-C17:1), EC 6.2.1.3
   ATP + CoA + Fatty acid (Iso-C17:1) -> PPi + AMP + Iso-C17:1 CoA  (cytosol)

475. dCMP deaminase (CMP), EC 3.5.4.12
   H2O + CMP + H+ -> NH3 + UMP  (cytosol)

476. NAD kinase (GTP), EC 2.7.1.23
   NAD + GTP -> NADP + GDP  (cytosol)

477. NAD kinase (dGTP), EC 2.7.1.23
   NAD + dGTP -> NADP + dGDP  (cytosol)

478. NAD kinase (dTTP), EC 2.7.1.23
   NAD + TTP -> NADP + dTDP  (cytosol)

479. 2,3-diketo-5-methylthio-1-phosphopentane degradation reaction
   3 H2O + 2,3-diketo5-methylthio-1-phosphopentane -> Phosphate + Formate + 7 H+ + 4-methylthio 2-oxobutyrate  (cytosol)

480. cob(I)alamin adenosyltransferase, EC 2.5.1.17
   H2O + ATP + Cbl <-> Phosphate + PPi + Calomide  (cytosol)

481. CDP-glycerol:poly(glycerophosphate) glycerophosphotransferase, EC 2.7.8.12
   45 CDPglycerol + N-Acetyl-beta-D-mannosaminyl-1,4-N-acetyl-D- glucosaminyldiphosphoundecaprenol -> 45 CMP + Prenol-45n teichoic acid  (cytosol)

482. isoheptadecanoyl-phosphatidylserine decarboxylase, EC 4.1.1.65
   CO2 + Diisoheptadecanoylphosphatidylethanolamine -> 2 H+ + Diisoheptadecanoylphosphatidylserine  (cytosol)

483. anteisoheptadecanoyl-phosphatidylserine decarboxylase, EC 4.1.1.65
   CO2 + Dianteisoheptadecanoylphosphatidylethanolamine -> 2 H+ + Dianteisoheptadecanoylphosphatidylserine  (cytosol)

484. isotetradecanoyl-phosphatidylserine decarboxylase, EC 4.1.1.65
   CO2 + Diisotetradecanoylphosphatidylethanolamine -> 2 H+ + Diisotetradecanoylphosphatidylserine  (cytosol)

485. isopentadecanoyl-phosphatidylserine decarboxylase, EC 4.1.1.65
   CO2 + Diisopentadecanoylphosphatidylethanolamine -> 2 H+ + Diisopentadecanoylphosphatidylserine  (cytosol)

486. anteisopentadecanoyl-phosphatidylserine decarboxylase, EC 4.1.1.65
   CO2 + Dianteisopentadecanoylphosphatidylethanolamine -> 2 H+ + Dianteisopentadecanoylphosphatidylserine  (cytosol)

487. isohexadecanoyl-phosphatidylserine decarboxylase, EC 4.1.1.65
   CO2 + Diisohexadecanoylphosphatidylethanolamine -> 2 H+ + Diisohexadecanoylphosphatidylserine  (cytosol)

488. isoheptadecanoyl-Diacylglycerol kinase, EC 2.7.1.107
   ATP + 1,2-Diisoheptadecanoyl-sn-glycerol -> ADP + 1,2-diisoheptadecanoyl-sn-glycerol 3-phosphate  (cytosol)

489. anteisoheptadecanoyl-Diacylglycerol kinase, EC 2.7.1.107
   ATP + 1,2-Dianteisoheptadecanoyl-sn-glycerol -> ADP + 1,2-dianteisoheptadecanoyl-sn-glycerol 3-phosphate  (cytosol)

490. isotetradecanoyl-Diacylglycerol kinase, EC 2.7.1.107
   ATP + 1,2-Diisotetradecanoyl-sn-glycerol -> ADP + 1,2-diisotetradecanoyl-sn-glycerol 3-phosphate  (cytosol)

491. isopentadecanoyl-Diacylglycerol kinase, EC 2.7.1.107
   ATP + 1,2-Diisopentadecanoyl-sn-glycerol -> ADP + 1,2-diisopentadecanoyl-sn-glycerol 3-phosphate  (cytosol)

492. anteisopentadecanoyl-Diacylglycerol kinase, EC 2.7.1.107
   ATP + 1,2-Dianteisopentadecanoyl-sn-glycerol -> ADP + 1,2-dianteisopentadecanoyl-sn-glycerol 3-phosphate  (cytosol)

493. isohexadecanoyl-Diacylglycerol kinase, EC 2.7.1.107
   ATP + 1,2-Diisohexadecanoyl-sn-glycerol -> ADP + 1,2-diisohexadecanoyl-sn-glycerol 3-phosphate  (cytosol)

494. palmitoyl-lipoteichoic acid synthesis (n=24), linked, unsubstituted, EC 2.7.8.12
   24 CDPglycerol + Diglucosyl-1,2 dipalmitoylglycerol -> 24 CMP + Palmitoyllipoteichoic acid (n=24), linked, unsubstituted  (cytosol)

495. myristoyl-lipoteichoic acid synthesis (n=24), linked, unsubstituted, EC 2.7.8.12
   24 CDPglycerol + Diglucosyl-1,2 dimyristoylglycerol -> 24 CMP + Myristoyllipoteichoic acid (n=24), linked, unsubstituted  (cytosol)

496. stearoyl-lipoteichoic acid synthesis (n=24), linked, unsubstituted, EC 2.7.8.12
   24 CDPglycerol + Diglucosyl-1,2 distearoylglycerol -> 24 CMP + Stearoyllipoteichoic acid (n=24), linked, unsubstituted  (cytosol)

497. isoheptadecanoyl-lipoteichoic acid synthesis (n=24), linked, unsubstituted, EC 2.7.8.12
   24 CDPglycerol + Diglucosyl-1,2 diisoheptadecanoylglycerol -> 24 CMP + Isoheptadecanoyllipoteichoic acid (n=24), linked, unsubstituted  (cytosol)

498. anteisoheptadecanoyl-lipoteichoic acid synthesis (n=24), linked, unsubstituted, EC 2.7.8.12
   24 CDPglycerol + Diglucosyl-1,2 dianteisoheptadecanoylglycerol -> 24 CMP + Anteisoheptadecanoyllipoteichoic acid (n=24), linked, unsubstituted  (cytosol)

499. isotetradecanoyl-lipoteichoic acid synthesis (n=24), linked, unsubstituted, EC 2.7.8.12
   24 CDPglycerol + Diglucosyl-1,2 diisotetradecanoylglycerol -> 24 CMP + Isotetradecanoyllipoteichoic acid (n=24), linked, unsubstituted  (cytosol)

500. isopentadecanoyl-lipoteichoic acid synthesis (n=24), linked, unsubstituted, EC 2.7.8.12
   24 CDPglycerol + Diglucosyl-1,2 diisopentadecanoylglycerol -> 24 CMP + Isopentadecanoyllipoteichoic acid (n=24), linked, unsubstituted  (cytosol)

501. anteisopentadecanoyl-lipoteichoic acid synthesis (n=24), linked, unsubstituted, EC 2.7.8.12
   24 CDPglycerol + Diglucosyl-1,2 dianteisopentadecanoylglycerol -> 24 CMP + Anteisopentadecanoyllipoteichoic acid (n=24), linked, unsubstituted  (cytosol)

502. isohexadecanoyl-lipoteichoic acid synthesis (n=24), linked, unsubstituted, EC 2.7.8.12
   24 CDPglycerol + Diglucosyl-1,2 diisohexadecanoylglycerol -> 24 CMP + Isohexadecanoyllipoteichoic acid (n=24), linked, unsubstituted  (cytosol)

503. fatty-acid--CoA ligase (Iso-C14:0), EC 6.2.1.3
   ATP + CoA + H+ + fa1 -> PPi + AMP + Iso-C14:0 CoA  (cytosol)

504. fatty-acid--CoA ligase (anteiso-C15:0), EC 6.2.1.3
   ATP + CoA + H+ + fa4 -> PPi + AMP + Anteiso-C15:0 CoA  (cytosol)

505. fatty-acid--CoA ligase (Iso-C15:0), EC 6.2.1.3
   ATP + CoA + H+ + fa3 -> PPi + AMP + Iso-C15:0 CoA  (cytosol)

506. fatty-acid--CoA ligase (Iso-C16:0), EC 6.2.1.3
   ATP + CoA + H+ + fa6 -> PPi + AMP + Iso-C16:0 CoA  (cytosol)

507. fatty-acid--CoA ligase (anteiso-C17:0), EC 6.2.1.3
   ATP + CoA + H+ + fa12 -> PPi + AMP + Anteiso-C17:0 CoA  (cytosol)

508. fatty-acid--CoA ligase (Iso-C17:0), EC 6.2.1.3
   ATP + CoA + H+ + fa11 -> PPi + AMP + Iso-C17:0 CoA  (cytosol)

509. Ferrochelatase
   Protoporphyrin + Iron(II) mycobactin T <-> Heme + 2 H+ + mycobactin T  (cytosol)

510. ferrochelatase
   Fe2+ + Protoporphyrin <-> Heme + 2 H+  (cytosol)

511. Mycobactin Fe transfer
   Iron(II) mycobactin T <-> Fe2+ + mycobactin T  (cytosol)

512. 3-dehydroquinate dehydratase
   5-Dehydroquinate -> H2O + 5-Dehydroshikimate  (cytosol)

513. Shikimate:NADP+ 5-oxidoreductase, EC 1.1.1.25
   NADPH + H+ + 5-Dehydroshikimate -> NADP + Shikimate  (cytosol)

514. S-Adenosyl-L-methionine:tRNA (guanine-N1-)-methyltransferase, EC 2.1.1.31
   S-Adenosyl-L-methionine + tRNA guanine -> S-Adenosyl-homocysteine + H+ + tRNA containing N1-methylguanine  (cytosol)

515. S-Adenosyl-L-methionine:tRNA (guanine-N7-)-methyltransferase, EC 2.1.1.33
   S-Adenosyl-L-methionine + tRNA guanine -> S-Adenosyl-homocysteine + tRNA containing N7-methylguanine  (cytosol)

516. rxn11599, EC 3.5.2.6
   H2O + Penicillin G -> H+ + Benzylpenicilloic acid  (cytosol)

517. 4-(phosphonooxy)threonine:NAD oxidoreductase, EC 1.1.1.262
   NAD + 4-(Phosphonooxy)-threonine <-> NADH + CO2 + 3-Amino-2-oxopropyl phosphate  (cytosol)

518. Plasmenylcholine 2-acylhydrolase, EC 3.1.1.4
   H2O + Plasmenylcholine -> Carboxylic acid + H+ + 1-Alkenylglycerophosphocholine  (cytosol)

519. 4-oxalmesaconate isomerase, EC 5.3.3.10
   4-oxalomesaconate (keto form) <-> 4-Carboxy-2-hydroxyhexa-2,4-dienedioate  (cytosol)

520. 4-Carboxy-2-oxo-3-hexenedioate delta2,delta4-2-oxo,delta3-isomerase, EC 5.3.3.10
   4-Carboxy-2-hydroxyhexa-2,4-dienedioate -> 4-Carboxy-2-oxo-3-hexenedioate  (cytosol)

521. 4-oxalmesaconate hydratase, EC 4.2.1.80
   H2O + 4-Carboxy-2-hydroxyhexa-2,4-dienedioate <-> 4-oxalcitromalate  (cytosol)

522. adenine phosphoribosyltransferase, EC 2.4.2.7
   PPi + AICAR <-> PRPP + C04051  (cytosol)

523. 3-Hydroxybutyryl-CoA-hydratase
   H2O + Crotonyl-CoA <-> 3-Hydroxybutyryl-CoA  (cytosol)

524. 3-Hydroxybutyryl-CoA-reductase
   NAD + 3-Hydroxybutyryl-CoA <-> NADH + H+ + Acetoacetyl-CoA  (cytosol)

525. ferredoxin-NADP reductase, EC 1.18.1.2
   NADP + H+ + ferrodoxin (reduced form 4:2) <-> NADPH + ferrodoxin (oxidized form 4:2)  (cytosol)

526. D-lactate dehydrogenase, EC 1.1.2.4
   D-Lactate + Menaquinone 7 -> Pyruvate + mql7  (cytosol)

527. D-lactate dehydrogenase, EC 1.1.2.4
   D-Lactate + methylmenaquinone 7 -> Pyruvate + methymenaquinol 7  (cytosol)

528. L-Lactate dehydrogenase (menaquinone-7), EC 1.1.2.3
   L-Lactate + Menaquinone 7 -> Pyruvate + mql7  (cytosol)

529. L-Lactate dehydrogenase (methylmenaquinone-7), EC 1.1.2.3
   L-Lactate + methylmenaquinone 7 -> Pyruvate + methymenaquinol 7  (cytosol)

530. NADH dehydrogenase (methylmenaquinone7 & no proton), EC 1.6.99.3
   NADH + H+ + methylmenaquinone 7 -> NAD + methymenaquinol 7  (cytosol)

531. proline oxidase, EC 1.5.1.2
   L-Proline + Ubiquinone-8 -> H+ + 1-Pyrroline-5-carboxylate + Ubiquinol-8  (cytosol)

532. Peptidoglycan subunit synthesis
   2 Undecaprenyl-diphospho-N-acetylmuramoyl--N-acetylglucosamine-L-ala-D-glu-meso-2-6-diaminopimeloyl-D-ala-D-ala -> 2 H+ + 2 Bactoprenyl diphosphate + two linked disacharide pentapeptide murein units (uncrosslinked, middle of chain)  (cytosol)

533. [enzyme]-S-sulfanylcysteine:tRNA-uridine sulfurtransferase(ATP-hydrolysing), EC 2.8.1.4
   ATP + tRNA uridine + C15812 <-> PPi + AMP + C15811 + tRNA containing s2U  (cytosol)

534. 3,4-dihydroxy-L-phenylalanine:oxygen 4,5-oxidoreductase(decyclizing), EC 1.13.11.-
   O2 + L-Dopa -> 4,5-seco-Dopa  (cytosol)

535. Alditol:NAD+ 1-oxidoreductase, EC 1.1.1.21
   NADH + H+ + Aldose -> NAD + Alditol  (cytosol)

536. Alditol:NADP+ 1-oxidoreductase, EC 1.1.1.21
   NADP + Alditol <-> NADPH + H+ + Aldose  (cytosol)